Pyridoxine 5'-phosphate biosynthesis in Algibacter lectus

Class: Cofactor biosynthesis. Proteins placed by automatic annotation (unreviewed entries).

Sub-pathway: pyridoxine 5'-phosphate from D-erythrose 4-phosphate
Step 3 of 5: phosphoserine transaminase (EC 2.6.1.52). Genes: serC (DFQ06_0501, A0A090X4C7)
  4-(phosphooxy)-L-threonine + 2-oxoglutarate = (R)-3-hydroxy-2-oxo-4-phosphooxybutanoate + L-glutamate [RHEA:16573]
  O-phospho-L-serine + 2-oxoglutarate = 3-phosphooxypyruvate + L-glutamate [RHEA:14329]
Step 5 of 5: pyridoxine 5'-phosphate synthase (EC 2.6.99.2). Genes: pdxJ (DFQ06_3639, A0A090VJE9)
  3-amino-2-oxopropyl phosphate + 1-deoxy-D-xylulose 5-phosphate = pyridoxine 5'-phosphate + phosphate + 2 H2O + H(+) [RHEA:15265]
